Pyridoxal 5'-phosphate biosynthesis in Clathrospora elynae

Class: Cofactor biosynthesis. Proteins placed by automatic annotation (unreviewed entries).

Member: pyridoxal 5'-phosphate synthase (glutamine hydrolyzing) (EC 4.3.3.6). Genes: EJ02DRAFT_172186 (A0A6A5T4E3)
  aldehydo-D-ribose 5-phosphate + D-glyceraldehyde 3-phosphate + L-glutamine = pyridoxal 5'-phosphate + L-glutamate + phosphate + 3 H2O + H(+) [RHEA:31507]
